Organism: Mycetohabitans rhizoxinica HKI 454, genome GCF_000198775.1 (Betaproteobacteria); 1 of 3 orthologous groups of one pathway present.

- LipA, Lipoate synthase (COG0320; EC 2.8.1.8): RBRH_RS11345 (WP_041754532.1, 338 aa), RBRH_RS15145 (WP_013429025.1, 327 aa)
  [[Fe-S] cluster scaffold protein carrying a second [4Fe-4S](2+) cluster] + N(6)-octanoyl-L-lysyl-[protein] + 2 oxidized [2Fe-2S]-[ferredoxin] + 2 S-adenosyl-L-methionine + 4 H(+) = [[Fe-S] cluster scaffold protein] + N(6)-[(R)-dihydrolipoyl]-L-lysyl-[protein] + 4 Fe(3+) + 2 hydrogen sulfide + 2 5'-deoxyadenosine + 2 L-methionine + 2 reduced [2Fe-2S]-[ferredoxin]
Not found in this genome: LipB (COG0321), LplA (COG0095)

Pathway or system: Lipoate biosynthesis.
